# Amino acid metabolism > biosynthesis > aspartate family > aspartate-derived amino acids > methionine > L-homocysteine S-methyltransferase activities > methyl-tetrahydrofolate-dependent methionine synthase

Organism: Oryza brachyantha
Source: MapMan bin assignment (PLAZA 5.0)

Genes assigned to this bin (2):
- OB03G35730
- LOC102706616 (5-methyltetrahydropteroyltriglutamate--homocysteine methyltransferase 1)

Identifier: 4.1.2.2.6.2.1
Parent bin: Amino acid metabolism > biosynthesis > aspartate family > aspartate-derived amino acids > methionine > L-homocysteine S-methyltransferase activities
